Fatty acid biosynthesis in Salipaludibacillus keqinensis

Class: Lipid metabolism. Proteins placed by automatic annotation (unreviewed entries).

Member: beta-ketoacyl-[acyl-carrier-protein] synthase III (EC 2.3.1.180); branched-chain beta-ketoacyl-[acyl-carrier-protein] synthase (EC 2.3.1.300). Genes: fabH (CR194_10175, A0A323TGW8)
  malonyl-[ACP] + acetyl-CoA + H(+) = 3-oxobutanoyl-[ACP] + CO2 + CoA [RHEA:12080]
  2-methylpropanoyl-CoA + malonyl-[ACP] + H(+) = 4-methyl-3-oxopentanoyl-[ACP] + CO2 + CoA [RHEA:42268]
  butanoyl-CoA + malonyl-[ACP] + H(+) = 3-oxohexanoyl-[ACP] + CO2 + CoA [RHEA:42248]
  3-methylbutanoyl-CoA + malonyl-[ACP] + H(+) = 5-methyl-3-oxohexanoyl-[ACP] + CO2 + CoA [RHEA:42272]
  hexanoyl-CoA + malonyl-[ACP] + H(+) = 3-oxooctanoyl-[ACP] + CO2 + CoA [RHEA:42256]
  propanoyl-CoA + malonyl-[ACP] + H(+) = 3-oxopentanoyl-[ACP] + CO2 + CoA [RHEA:42244]
  (2S)-2-methylbutanoyl-CoA + malonyl-[ACP] + H(+) = (4S)-4-methyl-3-oxohexanoyl-[ACP] + CO2 + CoA [RHEA:42276]
  pentanoyl-CoA + malonyl-[ACP] + H(+) = 3-oxoheptanoyl-[ACP] + CO2 + CoA [RHEA:42252]
  heptanoyl-CoA + malonyl-[ACP] + H(+) = 3-oxononanoyl-[ACP] + CO2 + CoA [RHEA:42260]
Member: 3-oxoacyl-[acyl-carrier-protein] reductase (EC 1.1.1.100). Genes: CR194_18810 (A0A323T607), CR194_13245 (A0A323TCU5), fabG (CR194_13265, A0A323THE3), CR194_08260 (A0A323TKS8)
  a (3R)-hydroxyacyl-[ACP] + NADP(+) = a 3-oxoacyl-[ACP] + NADPH + H(+) [RHEA:17397]
Member: beta-ketoacyl-[acyl-carrier-protein] synthase I (EC 2.3.1.41); beta-ketoacyl-[acyl-carrier-protein] synthase II (EC 2.3.1.179). Genes: fabF (CR194_06620, A0A323TMB8), fabF (CR194_10170, A0A323TVH8)
  a fatty acyl-[ACP] + malonyl-[ACP] + H(+) = a 3-oxoacyl-[ACP] + holo-[ACP] + CO2 [RHEA:22836]
  (9Z)-hexadecenoyl-[ACP] + malonyl-[ACP] + H(+) = 3-oxo-(11Z)-octadecenoyl-[ACP] + holo-[ACP] + CO2 [RHEA:55040]
Other members. Genes: acpP (CR194_08255, A0A323TCW0), accB (CR194_02125, A0A323TGV6)
